Tetrahydrofolate interconversion in Hymenobacter setariae

Class: One-carbon metabolism. Proteins placed by automatic annotation (unreviewed entries).

Member: glycine hydroxymethyltransferase (EC 2.1.2.1). Genes: glyA (FNT36_12530, A0A558BUZ5)
  (6R)-5,10-methylene-5,6,7,8-tetrahydrofolate + glycine + H2O = (6S)-5,6,7,8-tetrahydrofolate + L-serine [RHEA:15481]
Member: methylenetetrahydrofolate reductase (NADH) (EC 1.5.1.54); methylenetetrahydrofolate reductase [NAD(P)H] (EC 1.5.1.20). Genes: metF (FNT36_06760, A0A558BXB8)
  (6S)-5-methyl-5,6,7,8-tetrahydrofolate + NAD(+) = (6R)-5,10-methylene-5,6,7,8-tetrahydrofolate + NADH + H(+) [RHEA:19821]
Member: methenyltetrahydrofolate cyclohydrolase (EC 3.5.4.9); methylenetetrahydrofolate dehydrogenase (NADP(+)) (EC 1.5.1.5). Genes: folD (FNT36_02160, A0A558C2K2)
  (6R)-5,10-methenyltetrahydrofolate + H2O = (6R)-10-formyltetrahydrofolate + H(+) [RHEA:23700]
  (6R)-5,10-methylene-5,6,7,8-tetrahydrofolate + NADP(+) = (6R)-5,10-methenyltetrahydrofolate + NADPH [RHEA:22812]
